# DNA damage response > nucleotide excision repair (NER) > multi-functional TFIIh complex > core module > subunit TFB5

Organism: Aquilegia oxysepala
Source: MapMan bin assignment (PLAZA 5.0)

Genes assigned to this bin (1):
- Aqoxy7G00621

Identifier: 14.6.3.2.7
Parent bin: DNA damage response > nucleotide excision repair (NER) > multi-functional TFIIh complex > core module
